A KEGG organism pathway
Organism: Gigantopelta aegis (peltospirid snail) (Eukaryotes > Animals > other Protostomes > Mollusks)
The steps and any description are KEGG's general ones. This genome's genes are matched to them by orthology.

Interactions and regulation (reference wiring, genes placed by orthology)
  Acetylcholine activates 121369756 [CHRM3] group (121369756 [CHRM3], 121384946 [CHRM3], 121385353 [CHRM3], 121375462 [CHRM4], 121379350 [CHRM5], 121378621 [CHRMN], 121378699 [CHRMN], 121379570 [CHRMN], 121390294 [CHRMN]).
  L-Adrenaline/L-Noradrenaline activates 121383544 [ADRA1B] group (121383544 [ADRA1B], 121370159 [ADRA2A], 121370162 [ADRA2A], 121383570 [ADRA2B], 121383703 [ADRA2B], 121384518 [ADRA2B], 121390204 [ADRA2B], 121381089 [ADRB1], 121378033 [ADRB2], 121379590 [ADRB3]).
  Dopamine activates 121383376 [DRD1]/121370161 [DRD3]/121384383 [DRD1N].
  121383424 [AVP] activates 121387617 [AVPR1A] group (121387617 [AVPR1A], 121387619 [AVPR1A], 121388362 [AVPR1B], 121384966 [AVPR2]).
  121387748 [LYPD6] activates 121379543 [CHRNA2] group (121379543 [CHRNA2], 121378810 [CHRNA5], 121376507 [CHRNA6], 121389312 [CHRNA7], 121384387 [CHRNA9]).
  N-Acetylaspartylglutamate activates 121371822 [GRIN1].
  4-Aminobutanoate activates 121374577 [GABRA] group (121374577 [GABRA], 121374697 [GABRA], 121375773 [GABRB], 121387632 [GABRG]).
  Acetylcholine activates 121379543 [CHRNA2] group.
  Serotonin activates 121385037 [HTR2] group (121385037 [HTR2], 121380697 [HTR4], 121381482 [HTR4], 121381628 [HTR4], 121389288 [HTR4], 121389289 [HTR4], 121382846 [HTR7]).
  Histamine activates 121374600 [HRH3].
  L-Glutamate activates 121375231 [GRIA3]/121371822 [GRIN1].
  L-Aspartate activates 121375231 [GRIA3]/121371822 [GRIN1].
  L-Cysteate activates 121375231 [GRIA3]/121371822 [GRIN1].
  L-Homocysteic acid activates 121375231 [GRIA3]/121371822 [GRIN1].
  121385667 [PYY] activates 121383620 [GPR83].
  121370602 [GPHA2] activates 121370012 [TSHR].
  Melatonin activates 121374601 [MTNR1B]/121368877 [GPR50].
  Glycine activates 121369150 [GLRA1] group (121369150 [GLRA1], 121374632 [GLRA1], 121374473 [GLRA2], 121376006 [GLRA3], 121376380 [GLRA3], 121388105 [GLRA3]).
  beta-Alanine activates 121369150 [GLRA1] group.
  Taurine activates 121369150 [GLRA1] group.
  Bombesin activates 121372231 [BRS3].
  Morphine activates 121385559 [OPRL1].
  Endomorphin-1/Endomorphin-2 activates 121385559 [OPRL1].
  Prostaglandin E2 activates 121375520 [PTGER4].
  Sphingosine 1-phosphate/Sphinganine 1-phosphate activates 121369228 [S1PR5].
  L-Glutamate/L-Aspartate/L-Cysteate activates 121379654 [GRM3]/121371777 [GRM5].
  Triiodothyronine/Thyroxine activates 121387840 [THRB].
  Adenosine activates 121378874 [ADORA2A] group (121378874 [ADORA2A], 121379571 [ADORA2A], 121379588 [ADORA2A], 121379619 [ADORA2A], 121389043 [ADORA2A], 121370096 [ADORA2B], 121389049 [ADORA2B]).
  ATP/UTP/ADP activates 121388733 [P2RY2]/121387103 [LPAR6].
  4-Aminobutanoate activates 121369725 [GABBR] group (121369725 [GABBR], 121371078 [GABBR], 121371987 [GABBR], 121373813 [GABBR], 121374824 [GABBR], 121381756 [GABBR]).
  Progesterone activates 121375889 [PGRMC1_2].
  Progesterone activates the complex of 121375889 [PGRMC1_2] + 121368754 [TMEM97].

Genes
  121373119: fibrinolytic enzyme, isozyme C-like [K01312; EC 3.4.21.4]
  121373120: fibrinolytic enzyme, isozyme C-like [K01312; EC 3.4.21.4]
  121380143: trypsin-like [K01312; EC 3.4.21.4]
  121391255: uncharacterized protein LOC121391255 [K01313; EC 3.4.21.5]
  121366164: plasminogen-like [K01315; EC 3.4.21.7]
  121388356: uncharacterized protein LOC121388356 [K01315; EC 3.4.21.7]
  121369756: muscarinic acetylcholine receptor M3-like [K04131]
  121384946: muscarinic acetylcholine receptor M2-like [K04131]
  121385353: muscarinic acetylcholine receptor M2-like [K04131]
  121375462: muscarinic acetylcholine receptor M4 [K04132]
  121379350: muscarinic acetylcholine receptor M5 [K04133]
  121378621: histamine H2 receptor-like [K04134]
  121378699: G-protein coupled receptor moody-like [K04134]
  121379570: histamine H2 receptor-like [K04134]
  121390294: adenosine receptor A2b-like [K04134]
  121383544: adrenergic receptor alpha-1B [K04136]
  121370159: 5-hydroxytryptamine receptor 1D-like [K04138]
  121370162: tyramine receptor tyra-2-like [K04138]
  121383570: 5-hydroxytryptamine receptor 1A-like [K04139]
  121383703: alpha-2A adrenergic receptor-like [K04139]
  121384518: octopamine receptor 1-like [K04139]
  121390204: melatonin receptor type 1A-like [K04139]
  121381089: adrenergic receptor beta-1 [K04141]
  121378033: growth hormone secretagogue receptor type 1-like [K04142]
  121379590: adrenergic receptor beta-3 [K04143]
  121383376: dopamine receptor D1 [K04144]
  121370161: dopamine receptor D3 [K04146]
  121384383: dopamine receptor D1-like [K04148]
  121374600: histamine H3 receptor-like [K04151]
  121385037: 5-hydroxytryptamine receptor 2 [K04157]
  121380697: 5-hydroxytryptamine receptor 4-like [K04160]
  121381482: 5-hydroxytryptamine receptor 4-like [K04160]
  121381628: 5-hydroxytryptamine receptor 4-like [K04160]
  121389288: 5-hydroxytryptamine receptor 4-like [K04160]
  121389289: 5-hydroxytryptamine receptor 4-like [K04160]
  121382846: 5-hydroxytryptamine receptor 7 [K04163]
  121372231: bombesin receptor subtype-3 [K04170]
  121390627: neuropeptide Y receptor type 1-like [K04174]
  121389446: rhodopsin, GQ-coupled-like [K04194]
  121390075: cholecystokinin B receptor [K04195]
  121383620: probable G-protein coupled receptor 83 [K04210]
  121387219: neurotensin receptor 1 [K04211]
  121385559: nociceptin receptor [K04216]
  121380149: somatostatin receptor 2 [K04218]
  121379618: somatostatin receptor 4 [K04220]
  121379671: neuromedin-K receptor-like [K04224]
  121387617: cephalotocin receptor 1-like [K04226]
  121387619: annetocin receptor-like [K04226]
  121388362: arginine vasopressin receptor 1B [K04227]
  121384966: arginine vasopressin receptor 2 [K04228]
  121381923: galanin receptor 1 [K04230]
  121377396: hypocretin (orexin) receptor 1 [K04238]
  121370111: G-protein coupled receptor 176-like [K04239]
  121377274: neuromedin-U receptor 2-like [K04239]
  121377570: orexin receptor type 2-like [K04239]
  121377628: neuromedin-U receptor 2-like [K04239]
  121379620: QRFP-like peptide receptor [K04239]
  121370012: thyrotropin receptor [K04249]
  121375520: prostaglandin E2 receptor EP4 subtype-like [K04261]
  121378874: adenosine receptor A3-like [K04266]
  121379571: adenosine receptor A2a-like [K04266]
  121379588: adenosine receptor A3-like [K04266]
  121379619: adenosine receptor A2a-like [K04266]
  121389043: octopamine receptor 1-like [K04266]
  121370096: adenosine receptor A2b-like [K04267]
  121389049: probable G-protein coupled receptor No9 [K04267]
  121388733: P2Y purinoceptor 2 [K04269]
  121387103: lysophosphatidic acid receptor 6 [K04273]
  121378794: gonadotropin-releasing hormone receptor-like isoform X1 [K04280]
  121384780: gonadotropin-releasing hormone II receptor-like [K04280]
  121386832: gonadotropin-releasing hormone receptor-like isoform X1 [K04280]
  121388841: gonadotropin-releasing hormone II receptor-like [K04280]
  121368643: thyrotropin-releasing hormone receptor-like [K04282]
  121369327: probable G-protein coupled receptor No9 [K04282]
  121374601: melatonin receptor type 1B [K04286]
  121368877: G protein-coupled receptor 50 [K04287]
  121369228: sphingosine 1-phosphate receptor 5 [K04295]
  121381627: corticotropin releasing hormone receptor 1 [K04578]
  121381752: secretin receptor-like [K04588]
  121371777: metabotropic glutamate receptor 5 [K04604]
  121379654: metabotropic glutamate receptor 3-like [K04606]
  121369725: gamma-aminobutyric acid type B receptor subunit 1-like [K04615]
  121371078: gamma-aminobutyric acid type B receptor subunit 1-like isoform X1 [K04615]
  121371987: gamma-aminobutyric acid type B receptor subunit 1-like [K04615]
  121373813: gamma-aminobutyric acid type B receptor subunit 2-like [K04615]
  121374824: gamma-aminobutyric acid type B receptor subunit 1-like [K04615]
  121381756: gamma-aminobutyric acid type B receptor subunit 2-like [K04615]
  121379543: nicotinic acetylcholine receptor alpha-2 [K04804]
  121378810: nicotinic acetylcholine receptor alpha-5 [K04807]
  121376507: acetylcholine receptor subunit beta-like [K04808]
  121389312: neuronal acetylcholine receptor subunit beta-3-like [K04809]
  121384387: nicotinic acetylcholine receptor alpha-9 [K04810]
  121372167: pyrokinin-1 receptor-like [K05052]
  121378418: neuromedin U receptor 2 [K05053]
  121374577: LOW QUALITY PROTEIN: gamma-aminobutyric acid receptor alpha-like [K05175]
  121374697: gamma-aminobutyric acid receptor subunit alpha-2-like [K05175]
  121375773: gamma-aminobutyric acid receptor subunit beta-like [K05181]
  121387632: uncharacterized protein LOC121387632 isoform X1 [K05186]
  121369150: glycine receptor subunit alpha-1-like isoform X1 [K05193]
  121374632: glycine receptor subunit alphaZ1-like [K05193]
  121374473: glycine receptor subunit alpha-2-like [K05194]
  121376006: glycine receptor subunit alpha-3-like [K05195]
  121376380: glycine receptor subunit alpha-3-like isoform X1 [K05195]
  121388105: gamma-aminobutyric acid receptor subunit alpha-2-like isoform X1 [K05195]
  121375231: glutamate receptor-like isoform X1 [K05199]
  121371822: glutamate receptor ionotropic, NMDA 1 [K05208]
  121385667: peptide YY [K05233]
  121383424: arginine vasopressin [K05242]
  121385304: motilin receptor [K05266]
  121387840: thyroid hormone receptor beta-A-like [K08362]
  121381444: gonadotropin-releasing hormone receptor-like [K08376]
  121379686: QRFP-like peptide receptor [K08378]
  121375889: membrane-associated progesterone receptor component 1-like [K17278]
  121387748: Ly-6/uPAR domain-containing protein 6 [K25367]
  121370602: glycoprotein hormone alpha-2 [K25483]
  121368754: sigma intracellular receptor 2-like [K26171]

Name of this pathway: Neuroactive ligand-receptor interaction - Gigantopelta aegis (peltospirid snail)
KEGG pathway gae04080
Class: Environmental Information Processing > Signaling molecules and interaction
